A KEGG organism pathway
Organism: Mycolicibacterium wolinskyi str. Jessa 2025
Genes are placed on KEGG's reference pathway by orthology. The organism may not use every step.
Only part of this genome's gene assignments is listed here.

Reactions
- 4-Hydroxy-2-oxopentanoate => Pyruvate + Acetaldehyde. Acetaldehyde + Pyruvate <=> 4-Hydroxy-2-oxopentanoate (R00750, EC 4.1.3.39). Catalysed by 4-hydroxy 2-oxovalerate aldolase: dmpG (ACOI2T_04040).
- Toluate => cis-1,2-Dihydroxy-4-methylcyclohexa-3,5-diene-1-carboxylate. Toluate + Oxygen + NADH + H+ <=> cis-1,2-Dihydroxy-4-methylcyclohexa-3,5-diene-1-carboxylate + NAD+ (R05290, EC 1.14.12.-). Catalysed by benzoate/toluate 1,2-dioxygenase subunit alpha: benA (ACOI2T_26405); benzoate/toluate 1,2-dioxygenase subunit beta: benB (ACOI2T_26410).
- o-Toluate => 1,2-Dihydroxy-6-methylcyclohexa-3,5-dienecarboxylate. o-Toluate + Oxygen + NADH + H+ <=> 1,2-Dihydroxy-6-methylcyclohexa-3,5-dienecarboxylate + NAD+ (R05428, EC 1.14.12.-). Catalysed by benzoate/toluate 1,2-dioxygenase subunit alpha: benA; benzoate/toluate 1,2-dioxygenase subunit beta: benB.
- m-Methylbenzoate => 1,6-Dihydroxy-5-methylcyclohexa-2,4-dienecarboxylate. m-Methylbenzoate + NADH + Oxygen + H+ <=> 1,6-Dihydroxy-5-methylcyclohexa-2,4-dienecarboxylate + NAD+ (R05665, EC 1.14.12.-). Catalysed by benzoate/toluate 1,2-dioxygenase subunit alpha: benA; benzoate/toluate 1,2-dioxygenase subunit beta: benB.
- Toluate => cis-1,2-Dihydroxy-4-methylcyclohexa-3,5-diene-1-carboxylate. Toluate + Oxygen + NADPH + H+ <=> cis-1,2-Dihydroxy-4-methylcyclohexa-3,5-diene-1-carboxylate + NADP+ (R05291, EC 1.14.12.-). Catalysed by benzoate/toluate 1,2-dioxygenase subunit alpha: benA; benzoate/toluate 1,2-dioxygenase subunit beta: benB.

Name of this pathway: Xylene degradation - Mycolicibacterium wolinskyi str. Jessa 2025
KEGG pathway mwj00622
Class: Metabolism > Xenobiotics biodegradation and metabolism
